# Glutathione metabolism - Sporosarcina pasteurii
KEGG pathway spae00480
Organism: Sporosarcina pasteurii (Prokaryotes > Bacteria > Bacilli > Sporosarcina)
Derived from the reference map by orthology, which does not show that the pathway is active here.
Only part of this genome's gene assignments is listed here.
Class: Metabolism > Metabolism of other amino acids

[Reactions]
5-Oxoproline => L-Glutamate. ATP + 5-Oxoproline + 2 H2O <=> ADP + Orthophosphate + L-Glutamate (R00251, EC 3.5.2.9). Catalysed by 5-oxoprolinase (ATP-hydrolysing) subunit A: E2C16_02145.
Glutathione => Cys-Gly + L-Glutamate. Glutathione + H2O <=> Cys-Gly + L-Glutamate (R00494, EC 3.4.19.13). Catalysed by gamma-glutamyltranspeptidase / glutathione hydrolase: ggt (E2C16_03840), E2C16_11380.
Cys-Gly => Glycine + L-Cysteine. Cys-Gly + H2O <=> L-Cysteine + Glycine (R00899, EC 3.4.11.1). Catalysed by leucyl aminopeptidase: E2C16_01365, E2C16_01870.
Glutathione + L-Amino acid => (5-L-Glutamyl)-L-amino acid + Cys-Gly. Glutathione + L-Amino acid <=> Cys-Gly + (5-L-Glutamyl)-L-amino acid (R01262, EC 2.3.2.2). Catalysed by gamma-glutamyltranspeptidase / glutathione hydrolase: ggt, E2C16_11380.
R-S-Glutathione => R-S-Cysteinylglycine + L-Glutamate. R-S-Glutathione + H2O <=> R-S-Cysteinylglycine + L-Glutamate (R03916, EC 2.3.2.2). Catalysed by gamma-glutamyltranspeptidase / glutathione hydrolase: ggt, E2C16_11380.
R-S-Cysteinylglycine => S-Substituted L-cysteine + Glycine. R-S-Cysteinylglycine + H2O <=> S-Substituted L-cysteine + Glycine (R04951, EC 3.4.11.1). Catalysed by leucyl aminopeptidase: E2C16_01365, E2C16_01870.
NADP+ => NADPH. Isocitrate + NADP+ <=> 2-Oxoglutarate + CO2 + NADPH + H+ (R00267, EC 1.1.1.42). Catalysed by isocitrate dehydrogenase: E2C16_02780.
NADP+ => NADPH. 6-Phospho-D-gluconate + NADP+ <=> D-Ribulose 5-phosphate + CO2 + NADPH + H+ (R01528, EC 1.1.1.44). Catalysed by 6-phosphogluconate dehydrogenase: gndA (E2C16_10360).
NADP+ => NADPH. beta-D-Glucose 6-phosphate + NADP+ <=> D-Glucono-1,5-lactone 6-phosphate + NADPH + H+ (R02736, EC 1.1.1.363, 1.1.1.49). Catalysed by glucose-6-phosphate 1-dehydrogenase: E2C16_12595.
